Wybutosine-tRNA(Phe) biosynthesis in Xylaria hypoxylon

Class: tRNA modification. Proteins placed by automatic annotation (unreviewed entries).

Member: tRNA 4-demethylwyosine synthase (AdoMet-dependent) (EC 4.1.3.44). Genes: E0Z10_g5703 (A0A4Z0YG77)
  N(1)-methylguanosine(37) in tRNA(Phe) + pyruvate + S-adenosyl-L-methionine = 4-demethylwyosine(37) in tRNA(Phe) + 5'-deoxyadenosine + L-methionine + CO2 + H2O [RHEA:36347]
Member: tRNA(Phe) (4-demethylwyosine(37)-C(7)) aminocarboxypropyltransferase (EC 2.5.1.114). Genes: E0Z10_g1533 (A0A4Z0Z6U8)
  4-demethylwyosine(37) in tRNA(Phe) + S-adenosyl-L-methionine = 4-demethyl-7-[(3S)-3-amino-3-carboxypropyl]wyosine(37) in tRNA(Phe) + S-methyl-5'-thioadenosine + H(+) [RHEA:36355]
Member: tRNA(Phe) {7-[3-amino-3-(methoxycarbonyl)propyl]wyosine(37)-N}-methoxycarbonyltransferase (EC 2.3.1.231); tRNA(Phe) [7-(3-amino-3-carboxypropyl)wyosine(37)-O]-methyltransferase (EC 2.1.1.290). Genes: E0Z10_g5689 (A0A4Z0YV84)
  7-[(3S)-(3-amino-3-methoxycarbonyl)propyl]wyosine(37) in tRNA(Phe) + S-adenosyl-L-methionine + CO2 = wybutosine(37) in tRNA(Phe) + S-adenosyl-L-homocysteine + 2 H(+) [RHEA:37119]
  7-[(3S)-3-amino-3-carboxypropyl]wyosine(37) in tRNA(Phe) + S-adenosyl-L-methionine = 7-[(3S)-(3-amino-3-methoxycarbonyl)propyl]wyosine(37) in tRNA(Phe) + S-adenosyl-L-homocysteine [RHEA:36903]
